A KEGG organism pathway
Organism: Hippoglossus stenolepis (Pacific halibut) (Eukaryotes > Animals > Fishes > other Teleostei)
Genes are placed on KEGG's reference pathway by orthology. The organism may not use every step.

## Interactions and regulation (reference wiring, genes placed by orthology)
  nrcama/118109536 [NRCAM] binds nrcama/118109536 [NRCAM].
  nrcama/118109536 [NRCAM] activates nrp2a/118120307 [NRP2], ank2b group (ank2b, ank2a, ank3a, 118100414 [ANK3]), ezrb/ezra and kcnq3/118111618 [KCNQ2].
  ank2b group binds sptan1 group (sptan1, sptbn2, 118105858 [SPTBN1_4_5], 118118792 [SPTBN1_4_5]).
  ezrb/ezra binds actb1 group (actb1, actb2, 118114725 [ACTB_G1], 118114726 [ACTB_G1], 124851089 [ACTB_G1]).
  f11r.1 binds f11r.1.
  f11r.1 activates afdna/118116601 [AF6], rapgef6/rapgef2b, the complex of pard3ab/118098540 [PARD3] + pard6a/pard6b/pard6gb + prkci and tjp1b/tjp1a/tjp2a.
  rapgef6/rapgef2b activates 118104695 [RAP1A]/118111396 [RAP1A]/118101522 [RAP1B].
  afdna/118116601 [AF6] activates 118104695 [RAP1A]/118111396 [RAP1A]/118101522 [RAP1B].
  nfasca/nfascb binds nrcama/118109536 [NRCAM].
  cntn1b/cntn2/118109724 [CNTN1] binds nrcama/118109536 [NRCAM].
  gldn binds nrcama/118109536 [NRCAM].
  ntn2 group (ntn2, ntn5, ntn1a, ntn1b) binds dcc.
  dcc activates ptk2aa/118113315 [PTK2], nck1b, pak1 and plcg1/plcg2/118121605 [PLCG1].
  ptk2aa/118113315 [PTK2] activates fynb group (fynb, fyna, src, 118104547 [SRC]).
  fynb group activates 118110576 [RHOA]/118110812 [RHOA].
  plcg1/plcg2/118121605 [PLCG1] activates D-myo-Inositol 1,4,5-trisphosphate.
  pak1 activates cdc42l group (cdc42l, 118104534 [CDC42], 118110581 [CDC42], 118124665 [CDC42]) and rac1b/118100454 [RAC1].
  nck1b activates cdc42l group and rac1b/118100454 [RAC1].
  ntn2 group binds the complex of unc5a group (unc5a, unc5ca, unc5db, unc5cb, unc5b, 118098059 [UNC5]) + dcc.
  The complex of unc5a group + dcc activates ptpn11b/ptpn11a.
  src/118104547 [SRC] activates the complex of unc5a group + dcc by phosphorylation.
  ptk2aa/118113315 [PTK2] activates the complex of unc5a group + dcc by phosphorylation.
  itga5 group (itga5, itgb3a, 118104946 [ITGA5], 118100614 [ITGB3]) binds f11r.1.
  itgb2/118104052 [ITGAL] binds f11r.1.
  jam2a group (jam2a, jam2b, jam3a, 118121870 [JAM3]) binds jam2a/jam2b.
  jam2a/jam2b activates the complex of pard3ab/118098540 [PARD3] + pard6a/pard6b/pard6gb + prkci and tjp1b/tjp1a/tjp2a.
  itga4/itgb1a/118117896 [ITGB1] binds jam2a/jam2b.
  jam2a group binds jam3a/118121870 [JAM3].
  jam3a/118121870 [JAM3] activates the complex of pard3ab/118098540 [PARD3] + pard6a/pard6b/pard6gb + prkci and tjp1b/tjp1a/tjp2a.
  vsig8b/cxadr/118125701 [CXADR] binds jam3a/118121870 [JAM3].
  itgb2 binds jam3a/118121870 [JAM3].
  l1cama/118111584 [L1CAM] binds l1cama/118111584 [L1CAM].
  l1cama/118111584 [L1CAM] activates kdr, fgfr1a/fgfr1b, nrp1a/118117684 [NRP1], ank2b group, ezrb/ezra and map2/118103180 [MAP2].
  map2/118103180 [MAP2] binds tuba8l2 group (tuba8l2, tuba5, tubb6, tubb1, tubb5, tubb2b, tubb4bl, 118098190 [TUBA], 118098957 [TUBA], 118103172 [TUBA], 118103248 [TUBA], 118103535 [TUBA], 118110672 [TUBA], 118111486 [TUBA], 118111487 [TUBA], 118117076 [TUBA], 118118425 [TUBA], 118119772 [TUBA], 118119773 [TUBA], 118119774 [TUBA], 118121598 [TUBA], 118122027 [TUBA], 124851118 [TUBA], 118101375 [TUBB], 118101671 [TUBB], 118101976 [TUBB], 118103789 [TUBB], 118116132 [TUBB], 118117248 [TUBB], zgc:65894, 124851095 [TUBB]).
  cntn1b/cntn2/118109724 [CNTN1] binds l1cama/118111584 [L1CAM].
  gldn binds nfasca/nfascb.
  nfasca/nfascb activates ank2b group, ezrb/ezra and scn8ab/scn8aa.
  slit1a/slit2/118098244 [SLIT1] binds robo1/118122589 [ROBO1].
  robo1/118122589 [ROBO1] activates srgap2 group (srgap2, srgap3, srgap1a, arhgap4b, 118101756 [SRGAP], 118104811 [SRGAP]) and abl1.
  robo1/118122589 [ROBO1] inhibits akt3b group (akt3b, akt2, akt1, akt3a, 118121900 [AKT]).
  abl1 inhibits ctnnb1/118124788 [CTNNB1] by phosphorylation.
  ctnnb1/118124788 [CTNNB1] binds cdh2.
  srgap2 group inhibits cdc42l group and 118110576 [RHOA]/118110812 [RHOA].
  akt3b group inhibits gsk3ba by phosphorylation.
  gsk3ba inhibits ctnnb1/118124788 [CTNNB1] by phosphorylation.
  robo3 activates robo1/118122589 [ROBO1].
  itga5 group binds jam3a/118121870 [JAM3].
  igsf5b/igsf5a binds igsf5b/igsf5a.
  igsf5b/igsf5a activates magi1b/118110527 [AIP3].
  jam3a/118121870 [JAM3] binds vsig8b/cxadr/118125701 [CXADR].
  vsig8b/cxadr/118125701 [CXADR] activates tjp1b/tjp1a, si:dkey-92j12.5/118102438 [MPDZ], magi1b/118110527 [AIP3] and rapgef6.
  magi1b/118110527 [AIP3] activates 118104695 [RAP1A]/118111396 [RAP1A]/118101522 [RAP1B].
  rapgef6 activates 118104695 [RAP1A]/118111396 [RAP1A]/118101522 [RAP1B].
  vsig8b/cxadr/118125701 [CXADR] binds vsig8b/cxadr/118125701 [CXADR].
  nrcama/118109536 [NRCAM] binds nfasca/nfascb.
  The complex of cntnap1 + cntn1b/118109724 [CNTN1] binds nfasca/nfascb.
  nphs1 activates nck1b.
  nck1b activates the complex of waslb/wasla + pak4 group (pak4, pak1, pak2b, pak5, 118104048 [PAK6], 118116335 [PAK6], 118115912 [PAK2], 118122125 [PAK3]).
  The complex of waslb/wasla + pak4 group activates actb1 group.
  srgap2 group inhibits the complex of myh11a + myl12.1 group (myl12.1, myl12.2, myl9b, myl6, zgc:153867).
  esamb/esama binds esamb/esama.
  esamb/esama activates magi1b/118110527 [AIP3].
  clmpb/118122607 [ASAM] binds clmpb/118122607 [ASAM].
  clmpb/118122607 [ASAM] activates tjp1b/tjp1a.
  cntn1b/118109724 [CNTN1] binds cntn1b/118109724 [CNTN1].
  cntn1b/118109724 [CNTN1] activates epb41l2 group (epb41l2, epb41l3b, 118098941 [EPB41L1_2_3], 118104989 [EPB41L1_2_3], si:dkey-178k16.1) and fynb/fyna.
  epb41l2 group binds sptan1/sptbn2.
  nfasca/nfascb binds cntn1b/118109724 [CNTN1].
  l1cama/118111584 [L1CAM] binds cntn1b/118109724 [CNTN1].
  nrcama/118109536 [NRCAM] binds cntn1b/118109724 [CNTN1].
  ptprz1b/ptprz1a binds cntn1b/118109724 [CNTN1].
  cntn2 binds cntn2.
  cntn2 activates epb41l2 group, kcna1b group (kcna1b, kcna2b, kcna4, 118109328 [KCNA1], 118102144 [KCNA2], 118101771 [KCNA6], 118109329 [KCNA6]) and lyn.
  cntnap1 activates cntn1b/118109724 [CNTN1].
  slit2 binds the complex of robo1/118122589 [ROBO1] + robo4.
  The complex of robo1/118122589 [ROBO1] + robo4 activates unc5a group, cdc42l group, 118114909 [PXN] and git1.
  unc5a group inhibits kdr.
  git1 inhibits arf6a/arf6b.
  arf6a/arf6b activates rac1b/118100454 [RAC1].
  118114909 [PXN] inhibits arf6a/arf6b.
  cdc42l group activates baiap2b/baiap2a/zgc:158689.
  baiap2b/baiap2a/zgc:158689 indirectly activates actb1 group.
  ptprdb group (ptprdb, ptprfa, ptprsa, 118102710 [PTPRD], 118117990 [PTPRF], 118117267 [PTPRS]) binds ptprdb group.
  ptprdb group activates ppfia2 group (ppfia2, ppfia4, ppfia1, ppfia3, 118100358 [PPFIA]), the complex of caskin1 group (caskin1, 118100624 [CASKIN], 118123269 [CASKIN], si:dkeyp-9d4.3) + caska/118103434 [CASK] and triob/118124395 [TRIO].
  ppfia2 group activates rims1b/118119319 [RIMS1], git1 and grip1/grip2b/118110541 [GRIP].
  triob/118124395 [TRIO] activates 118110576 [RHOA]/118110812 [RHOA] and rac1b/118100454 [RAC1].
  lrfn5b/lrfn5a binds ptprdb group.
  lrrc4bb/lrrc4ba binds ptprdb group.
  lrrc4ca/lrrc4cb binds ptprfa/118117990 [PTPRF].
  ncam1b group (ncam1b, ncam3, ncam1a, 118103648 [NCAM]) binds cntn2.
  l1cama/118111584 [L1CAM] binds cntn2.
  nrcama/118109536 [NRCAM] binds cntn2.
  appa/118119675 [APP] binds cntn2.
  ptprz1b/ptprz1a binds cntn2.
  cntnap2a/cntnap2b activates cntn2.
  nphs1 binds nphs1 and kirrel1a group (kirrel1a, kirrel3b, kirrel2, kirrel1b).
  kirrel1a group activates 118099762 [CD2AP], tjp1b/tjp1a, nck1b/nck2a, the complex of pard3ab/118098540 [PARD3] + pard6a/pard6b/pard6gb + prkci and caska/118103434 [CASK].
  nck1b/nck2a indirectly activates waslb/wasla.
  waslb/wasla indirectly activates arpc5b group (arpc5b, arpc4, arpc3, arpc1b, arpc1a, arpc2, 118118069 [ARPC5], 118105126 [ARPC4], zgc:86896, zgc:101810, 118118826 [ACTR2]).
  arpc5b group activates actb1 group.
  tjp1b/tjp1a indirectly activates magi1b/118110527 [AIP3].
  magi1b/118110527 [AIP3] activates actb1 group.
  118099762 [CD2AP] indirectly activates nphs2.
  nphs2 activates trpc6b/trpc6a and actb1 group.
  nphs1 activates 118099762 [CD2AP], tjp1b/tjp1a, nck1b/nck2a and the complex of pard3ab/118098540 [PARD3] + pard6a/pard6b/pard6gb + prkci.
  kirrel1a group binds nphs1 and kirrel1a group.
  ntrk3b/118110237 [NTRK3] binds ptprsa/118117267 [PTPRS].
  ptprsa/118117267 [PTPRS] activates ctnnb1/118124788 [CTNNB1] by dephosphorylation.
  ctnnb1/118124788 [CTNNB1] binds 118109098 [CDH1]/118118848 [CDH1]/124851067 [CDH1].
  slitrk5 group (slitrk5, slitrk5b, slitrk6, slitrk2, 118103153 [SLITRK1]) binds ptprsa/118117267 [PTPRS].
  il1rapl2/il1rapl1a/118103598 [IL1RAPL] binds ptprdb/118102710 [PTPRD].
  ptprdb/118102710 [PTPRD] activates mtss1 group (mtss1, mtss1la, mtss2b, 118113331 [MTSS1], 118124813 [MTSS1]).
  118106494 [IL1RAP] binds ptprdb/118102710 [PTPRD].
  nlgn2a group (nlgn2a, nlgn4xa, nlgn3a, nlgn2b, nlgn3b, 118119602 [NLGN], 118121553 [NLGN]) binds ptprdb/118102710 [PTPRD].
  mpz binds mpz.
  mpz activates pmp22b/pmp22a.
  rac1b group (rac1b, 118110576 [RHOA], 118110812 [RHOA], 118100454 [RAC1]) indirectly activates ptk2aa/118113315 [PTK2], bcar1, 118114909 [PXN] and mylk4a group (mylk4a, mylka, mylk4b, mylk5, 118100289 [MYLK]).
  rac1b group activates ezrb group (ezrb, ezra, 118103383 [RDX], 118119664 [RDX]) and actn4/actn1.
  actn4/actn1 binds actb1 group.
  ezrb group binds actb1 group.
  prkcab group (prkcab, prkcg, 118117698 [PRKCA], 118121712 [PRKCB], 118123258 [PRKCB]) indirectly activates mapk11 group (mapk11, mapk12b, mapk14b, mapk12a, mapk14a, mapk13, zgc:171775), mapk10 group (mapk10, mapk8b, mapk9, mapk8a) and mapk1/mapk3.
  slitrk3a group (slitrk3a, slitrk2, 118103153 [SLITRK1], 118115973 [SLITRK3]) binds ptprdb/118102710 [PTPRD].
  nectin3a group (nectin3a, nectin3b, nectin1b, nectin4a, nectin4b, si:ch211-214p13.3, 118121660 [NECTIN1]) binds nectin1b/si:ch211-214p13.3/118121660 [NECTIN1].
  nectin1b/si:ch211-214p13.3/118121660 [NECTIN1] activates afdna/118116601 [AF6].
  afdna/118116601 [AF6] activates lmo7a/118113596 [LMO7], ssx2ipa/si:ch211-286b5.4/118120672 [SSX2IP], actn4/actn1, 118118580 [SORBS1], 118118985 [VCL] and cdc42l group.
  ssx2ipa/si:ch211-286b5.4/118120672 [SSX2IP] activates actb1 group.
  lmo7a/118113596 [LMO7] activates actb1 group.
  actn4/actn1 activates actb1 group.
  cdc42l group indirectly activates 118105716 [IQGAP1].
  118104695 [RAP1A]/118111396 [RAP1A]/118101522 [RAP1B] indirectly activates 118105716 [IQGAP1].
  118118580 [SORBS1] activates actb1 group.
  118118985 [VCL] activates actb1 group.
  nectin3a/nectin3b/118113194 [NECTIN2] binds 118113194 [NECTIN2].
  118113194 [NECTIN2] activates afdna/118116601 [AF6].
  cd226 binds 118113194 [NECTIN2].
  nectin3b group (nectin3a, nectin3b, nectin1b, nectin4a, nectin4b, si:ch211-214p13.3, 118121660 [NECTIN1], 118113194 [NECTIN2]) binds nectin3a/nectin3b.
  nectin3a/nectin3b activates afdna/118116601 [AF6].
  nectin1b group (nectin1b, nectin4a, nectin4b, si:ch211-214p13.3, 118121660 [NECTIN1]) binds nectin4a/nectin4b.
  nectin4a/nectin4b activates afdna/118116601 [AF6].
  cadm4 group (cadm4, cadm1b, cadm1a, cadm2b, cadm2a, cadm3, nectin1b, si:ch211-214p13.3, 118121660 [NECTIN1]) binds cadm3.
  cadm3 activates caska/118103434 [CASK], mpp3b group (mpp3b, mpp3a, pals2a, pals2b) and epb41l2 group.
  mpp3b group indirectly activates actb1 group.
  caska/118103434 [CASK] indirectly activates actb1 group.
  epb41l2 group indirectly activates actb1 group.
  cadm1b group (cadm1b, cadm1a, cadm2b, cadm2a, nectin3a, nectin3b, cadm3) binds cadm1b/cadm1a.
  cadm1b/cadm1a activates caska/118103434 [CASK], mpp3b group and epb41l2 group.
  si:cabz01074946.1 binds si:cabz01074946.1.
  si:cabz01074946.1 activates sh2d1ab/118117978 [SH2D1A], si:ch73-264p11.1, ptpn6/ptpn11b/ptpn11a, inpp5d and 118108476 [CSK]/118109569 [CSK].
  sh2d1ab/118117978 [SH2D1A] activates fynb/fyna/lck.
  fynb/fyna/lck activates prkcq and inpp5d by phosphorylation.
  inpp5d indirectly activates dok1b/118121967 [DOK1]/118115252 [DOK2].
  dok1b/118121967 [DOK1]/118115252 [DOK2] indirectly activates 118115046 [RASA1].
  si:ch73-264p11.1 activates fynb/fyna.
  fynb/fyna activates plcg1/plcg2/118121605 [PLCG1] by phosphorylation.
  plcg1/plcg2/118121605 [PLCG1] indirectly activates Calcium cation.
  plcg1/plcg2/118121605 [PLCG1] indirectly activates mapk1/mapk3.
  118122199 [CRTAM] binds cadm1b/cadm1a.
  118113194 [NECTIN2] binds cd226.
  cd226 activates the complex of itgb2/118104052 [ITGAL] + fynb/fyna and grb2b.
  grb2b activates lcp2a.
  grb2b indirectly activates pik3r2 group (pik3r2, pik3r3b, pik3r1, pik3cb, pik3cd, 118114686 [PIK3R1_2_3], 118117905 [PIK3R1_2_3], 118120902 [PIK3R1_2_3], 118102955 [PIK3CA_B_D], 118117868 [PIK3CA_B_D], 118121033 [PIK3CA_B_D]).
  pik3r2 group indirectly activates akt3b group.
  akt3b group inhibits foxo1a/124854860 [FOXO1] by phosphorylation.
  grb2b activates inpp5d.
  inpp5d indirectly inhibits map2k1/map2k2a, pik3r2 group and traf6.
  si:dkey-1h24.6 activates pik3r2 group and grb2b.
  pik3r2 group indirectly activates pdpk1b.
  pdpk1b indirectly activates akt3b group.

## Genes
  118100289: myosin light chain kinase, smooth muscle isoform X1 [K00907; EC 2.7.11.18]
  mylk4a (118117702): myosin light chain kinase 2, skeletal/cardiac muscle isoform X1 [K00907; EC 2.7.11.18]
  mylka (118120002): myosin light chain kinase, smooth muscle [K00907; EC 2.7.11.18]
  mylk4b (118120958): myosin light chain kinase family member 4 isoform X1 [K00907; EC 2.7.11.18]
  mylk5 (118123951): myosin light chain kinase, smooth muscle [K00907; EC 2.7.11.18]
  118102955: phosphatidylinositol 4,5-bisphosphate 3-kinase catalytic subunit alpha isoform [K00922; EC 2.7.1.153]
  pik3cb (118106261): phosphatidylinositol 4,5-bisphosphate 3-kinase catalytic subunit beta isoform [K00922; EC 2.7.1.153]
  pik3cd (118111369): phosphatidylinositol 4,5-bisphosphate 3-kinase catalytic subunit delta isoform [K00922; EC 2.7.1.153]
  118117868: phosphatidylinositol 4,5-bisphosphate 3-kinase catalytic subunit alpha isoform [K00922; EC 2.7.1.153]
  118121033: phosphatidylinositol 4,5-bisphosphate 3-kinase catalytic subunit alpha isoform [K00922; EC 2.7.1.153]
  plcg1 (118110564): 1-phosphatidylinositol 4,5-bisphosphate phosphodiesterase gamma-1 [K01116; EC 3.1.4.11]
  118121605: 1-phosphatidylinositol 4,5-bisphosphate phosphodiesterase gamma-1 isoform X1 [K01116; EC 3.1.4.11]
  ctnnb1 (118113766): catenin beta 1 [K02105]
  118124788: catenin beta 1 [K02105]
  118114686: phosphoinositide-3-kinase regulatory subunit alpha/beta/delta [K02649]
  118117905: phosphoinositide-3-kinase regulatory subunit alpha/beta/delta [K02649]
  pik3r2 (118117936): phosphatidylinositol 3-kinase regulatory subunit beta [K02649]
  118120902: phosphoinositide-3-kinase regulatory subunit alpha/beta/delta [K02649]
  pik3r3b (118120979): phosphoinositide-3-kinase, regulatory subunit 3b (gamma) isoform X1 [K02649]
  pik3r1 (118125392): phosphatidylinositol 3-kinase regulatory subunit alpha isoform X1 [K02649]
  118117698: protein kinase C alpha type isoform X1 [K02677; EC 2.7.11.13]
  prkcab (118123848): protein kinase C alpha type isoform X1 [K02677; EC 2.7.11.13]
  gsk3ba (118119791): glycogen synthase kinase-3 beta isoform X2 [K03083; EC 2.7.11.26]
  inpp5d (118120964): phosphatidylinositol 3,4,5-trisphosphate 5-phosphatase 1 [K03084; EC 3.1.3.86]
  traf6 (118106693): TNF receptor-associated factor 6 [K03175; EC 2.3.2.27]
  fga (118102888): fibrinogen alpha chain [K03903]
  fgb (118102679): fibrinogen beta chain [K03904]
  fgg (118114920): fibrinogen gamma chain [K03905]
  118117681: fibrinogen gamma chain [K03905]
  118098540: partitioning defective protein 3 [K04237]
  pard3ab (118118305): partitioning defective protein 3 [K04237]
  118115046: ras GTPase-activating protein 1 isoform X1 [K04352]
  118104695: ras-related protein Rap-1A [K04353]
  118111396: ras-related protein Rap-1A [K04353]
  fgfr1a (118114999): fibroblast growth factor receptor 1-A isoform X1 [K04362; EC 2.7.10.1]
  fgfr1b (118126069): fibroblast growth factor receptor 1b [K04362; EC 2.7.10.1]
  grb2b (118123567): growth factor receptor-bound protein 2b isoform X1 [K04364]
  map2k1 (118109512): dual specificity mitogen-activated protein kinase kinase 1 [K04368; EC 2.7.12.2]
  map2k2a (124854736): dual specificity mitogen-activated protein kinase kinase 2a [K04369; EC 2.7.12.2]
  mapk1 (118114727): mitogen-activated protein kinase 1 [K04371; EC 2.7.11.24]
  mapk3 (118122982): mitogen-activated protein kinase 3 [K04371; EC 2.7.11.24]
  118100454: ras-related C3 botulinum toxin substrate 1 [K04392]
  rac1b (118123944): ras-related C3 botulinum toxin substrate 1b [K04392]
  118104534: cell division control protein 42 homolog isoform X1 [K04393]
  118110581: cell division control protein 42 homolog isoform X1 [K04393]
  cdc42l (118113252): cell division cycle 42, like [K04393]
  118124665: cell division control protein 42 homolog [K04393]
  pak1 (118106526): serine/threonine-protein kinase PAK 1 isoform X1 [K04409; EC 2.7.11.1]
  118115912: serine/threonine-protein kinase PAK 2 isoform X1 [K04410; EC 2.7.11.1]
  pak2b (118121065): serine/threonine-protein kinase PAK 2b [K04410; EC 2.7.11.1]
  mapk10 (118098029): mitogen-activated protein kinase 10 isoform X1 [K04440; EC 2.7.11.24]
  mapk8b (118100088): mitogen-activated protein kinase 8 isoform X1 [K04440; EC 2.7.11.24]
  mapk9 (118112070): mitogen-activated protein kinase 9 [K04440; EC 2.7.11.24]
  mapk8a (118118847): mitogen-activated protein kinase 8 isoform X1 [K04440; EC 2.7.11.24]
  mapk11 (118101535): mitogen-activated protein kinase 11 [K04441; EC 2.7.11.24]
  mapk12b (118101536): mitogen-activated protein kinase 12b [K04441; EC 2.7.11.24]
  mapk14b (118104855): mitogen-activated protein kinase 14B isoform X1 [K04441; EC 2.7.11.24]
  mapk12a (118109156): mitogen-activated protein kinase 12 [K04441; EC 2.7.11.24]
  mapk14a (118110753): mitogen-activated protein kinase 14A isoform X1 [K04441; EC 2.7.11.24]
  mapk13 (118111319): mitogen-activated protein kinase 13 [K04441; EC 2.7.11.24]
  zgc:171775 (118111462): STKc_p38 domain-containing protein isoform X1 [K04441; EC 2.7.11.24]
  akt3b (118098902): RAC-gamma serine/threonine-protein kinase [K04456; EC 2.7.11.1]
  akt2 (118106240): RAC-beta serine/threonine-protein kinase [K04456; EC 2.7.11.1]
  akt1 (118116209): RAC-alpha serine/threonine-protein kinase isoform X1 [K04456; EC 2.7.11.1]
  akt3a (118118965): RAC-gamma serine/threonine-protein kinase [K04456; EC 2.7.11.1]
  118121900: RAC-beta serine/threonine-protein kinase isoform X1 [K04456; EC 2.7.11.1]
  118110576: rho-related GTP-binding protein RhoA-D [K04513]
  118110812: rho-related GTP-binding protein RhoA-C-like [K04513]
  appa (118103347): amyloid beta A4 protein [K04520]
  118119675: amyloid beta A4 protein [K04520]
  118106494: interleukin 1 receptor accessory protein [K04723]
  scn8ab (118104631): voltage-gated sodium channel type VIII alpha [K04840]
  scn8aa (118111138): voltage-gated sodium channel type VIII alpha [K04840]
  kcna1b (118101799): potassium voltage-gated channel Shaker-related subfamily A member 1 [K04874]
  118109328: potassium voltage-gated channel Shaker-related subfamily A member 1 [K04874]
  118102144: potassium voltage-gated channel Shaker-related subfamily A member 2 [K04875]
  kcna2b (118111186): potassium voltage-gated channel Shaker-related subfamily A member 2 [K04875]
  kcna4 (118111359): potassium voltage-gated channel Shaker-related subfamily A member 4 [K04877]
  118101771: shaker-related potassium channel tsha2 [K04879]
  118109329: shaker-related potassium channel tsha2 [K04879]
  118111618: potassium voltage-gated channel subfamily KQT member 2 isoform X1 [K04927]
  kcnq3 (118118347): potassium voltage-gated channel KQT-like subfamily member 3 [K04928]
  trpc6b (118105865): transient receptor potential cation channel subfamily C member 6 [K04969]
  trpc6a (118122175): transient receptor potential cation channel subfamily C member 6 [K04969]
  kdr (118121175): vascular endothelial growth factor receptor 2 isoform X1 [K05098; EC 2.7.10.1]
  118110237: NT-3 growth factor receptor isoform X1 [K05101; EC 2.7.10.1]
  ntrk3b (118114223): NT-3 growth factor receptor isoform X1 [K05101; EC 2.7.10.1]
  118103598: interleukin 1 receptor accessory protein-like [K05170]
  il1rapl2 (118111839): interleukin 1 receptor accessory protein-like [K05170]
  il1rapl1a (118120577): interleukin 1 receptor accessory protein-like [K05170]
  baiap2b (118101087): BAI1-associated protein 2 [K05627]
  zgc:158689 (118114377): BAI1-associated protein 2 [K05627]
  baiap2a (118122988): BAI1-associated protein 2 [K05627]
  magi1b (118104398): atrophin-1 interacting protein 3 (BAI1-associated protein 1) [K05631]
  118110527: atrophin-1 interacting protein 3 (BAI1-associated protein 1) [K05631]
  118109098: B-cadherin-like [K05689]
  118118848: LOW QUALITY PROTEIN: cadherin-1 [K05689]
  124851067: B-cadherin-like isoform X1 [K05689]
  118114725: LOW QUALITY PROTEIN: actin, cytoplasmic [K05692]
  118114726: actin, cytoplasmic [K05692]
  actb1 (118119294): actin, cytoplasmic 1 [K05692]
  actb2 (118124030): actin, cytoplasmic 2 [K05692]
  124851089: actin, cytoplasmic [K05692]
  118117990: receptor-type tyrosine-protein phosphatase F [K05695; EC 3.1.3.48]
  ptprfa (118121396): protein tyrosine phosphatase receptor type Fa [K05695; EC 3.1.3.48]
  ptpn6 (118113189): tyrosine-protein phosphatase non-receptor type 6 isoform X1 [K05697; EC 3.1.3.48]
  actn4 (118105822): actinin alpha 1/4 [K05699]
  actn1 (118116112): actinin alpha 1/4 [K05699]
  118118985: vinculin isoform X1 [K05700]
  tjp1b (118110064): tight junction protein 1 [K05701]
  tjp1a (118116632): tight junction protein 1 [K05701]
  afdna (118099103): afadin [K05702]
  118116601: afadin [K05702]
  fynb (118099251): tyrosine-protein kinase fynb isoform X1 [K05703; EC 2.7.10.2]
  fyna (118115949): tyrosine-protein kinase fyna [K05703; EC 2.7.10.2]
  118104547: proto-oncogene tyrosine-protein kinase Src isoform X1 [K05704; EC 2.7.10.2]
  src (118110747): proto-oncogene tyrosine-protein kinase Src isoform X1 [K05704; EC 2.7.10.2]
  118104052: integrin alpha L [K05718]
  itgb1a (118098823): integrin beta 1 [K05719]
  118117896: integrin beta 1 [K05719]
  118113315: focal adhesion kinase 1 isoform X1 [K05725; EC 2.7.10.2]
  ptk2aa (118124380): protein tyrosine kinase 2aa isoform X1 [K05725; EC 2.7.10.2]
  bcar1 (118110097): breast cancer anti-estrogen resistance 1 [K05726]
  118108476: tyrosine-protein kinase CSK [K05728; EC 2.7.10.4]
  118109569: tyrosine-protein kinase CSK isoform X1 [K05728; EC 2.7.10.4]
  118122125: serine/threonine-protein kinase PAK 3 [K05733; EC 2.7.11.1]
  pak4 (118106281): serine/threonine-protein kinase PAK 4 [K05734; EC 2.7.11.1]
  118104048: serine/threonine-protein kinase PAK 6 isoform X1 [K05735; EC 2.7.11.1]
  118116335: serine/threonine-protein kinase PAK 6 [K05735; EC 2.7.11.1]
  pak5 (118099263): serine/threonine-protein kinase PAK 5 isoform X1 [K05736; EC 2.7.11.1]
  git1 (118105913): G protein-coupled receptor kinase interactor 1 [K05737]
  118118069: actin related protein 2/3 complex, subunit 5 [K05754]
  arpc5b (118120785): actin related protein 2/3 complex, subunit 5 [K05754]
  arpc4 (118104454): actin related protein 2/3 complex, subunit 4 [K05755]
  118105126: actin related protein 2/3 complex, subunit 4 [K05755]
  arpc3 (118125804): actin related protein 2/3 complex, subunit 3 [K05756]
  arpc1b (118120461): actin related protein 2/3 complex, subunit 1A/1B [K05757]
  arpc1a (118120466): actin related protein 2/3 complex, subunit 1A/1B [K05757]
  zgc:86896 (118123201): actin related protein 2/3 complex, subunit 1A/1B [K05757]
  arpc2 (118103574): actin related protein 2/3 complex, subunit 2 [K05758]
  118114909: paxillin [K05760]
  118103383: radixin isoform X1 [K05762]
  118119664: radixin [K05762]
  lyn (118118086): tyrosine-protein kinase Lyn [K05854; EC 2.7.10.2]
  lck (118116947): tyrosine-protein kinase Lck [K05856; EC 2.7.10.2]
  plcg2 (118109207): 1-phosphatidylinositol 4,5-bisphosphate phosphodiesterase gamma-2 isoform X1 [K05859; EC 3.1.4.11]
  prkci (118117258): protein kinase C iota type [K06069; EC 2.7.11.13]
  nectin1b (118105820): poliovirus receptor-related protein 1 [K06081]
  si:ch211-214p13.3 (118120226): poliovirus receptor-related protein 1 [K06081]
  118121660: poliovirus receptor-related protein 1 [K06081]
  118113596: LIM domain only protein 7-like isoform X1 [K06084]
  lmo7a (118119808): LIM domain only protein 7 isoform X1 [K06084]
  ssx2ipa (118117549): synovial sarcoma, X breakpoint 2 interacting protein a isoform X1 [K06085]
  si:ch211-286b5.4 (118118474): afadin- and alpha-actinin-binding protein [K06085]
  118120672: afadin- and alpha-actinin-binding protein-like isoform X1 [K06085]
  118118580: sorbin and SH3 domain containing protein 1 [K06086]
  f11r.1 (124854912): junctional adhesion molecule 1 [K06089]
  pard6a (118110119): partitioning defective 6 homolog alpha [K06093]
  pard6b (118111337): partitioning defective 6 homolog beta [K06093]
  pard6gb (118124960): par-6 family cell polarity regulator gamma b [K06093]
  si:dkey-92j12.5 (118100367): multiple PDZ domain protein [K06095]
  118102438: multiple PDZ domain protein [K06095]
  tjp2a (118125652): tight junction protein 2 [K06098]
  118103434: peripheral plasma membrane protein CASK isoform X1 [K06103; EC 2.7.11.1]
  caska (118120070): peripheral plasma membrane protein CASK isoform X1 [K06103; EC 2.7.11.1]
  sptan1 (118125441): spectrin alpha chain, non-erythrocytic 1 isoform X1 [K06114]
  118105858: spectrin beta chain, non-erythrocytic 1-like isoform X3 [K06115]
  118118792: spectrin beta chain, non-erythrocytic 1 isoform X1 [K06115]
  pdpk1b (118100245): 3-phosphoinositide-dependent protein kinase 1 [K06276; EC 2.7.11.1]
  si:ch211-132g1.1 (118103301): T-cell surface glycoprotein CD2 [K06449]
  118109079: T-cell surface glycoprotein CD2 [K06449]
  itgb2 (118120134): integrin beta 2 [K06464]
  si:dkey-1h24.6 (118103144): CD28 antigen [K06470]
  itga4 (118120033): integrin alpha 4 [K06483]
  118104946: integrin alpha 5 [K06484]
  itga5 (118110842): integrin alpha 5 [K06484]
  118103648: neural cell adhesion molecule [K06491]
  ncam1b (118105771): neural cell adhesion molecule [K06491]
  ncam3 (118114383): neural cell adhesion molecule [K06491]
  ncam1a (118121745): neural cell adhesion molecule [K06491]
  118100614: integrin beta 3 [K06493]
  itgb3a (118123790): integrin beta 3 [K06493]
  si:cabz01074946.1 (118102259): CD84 antigen [K06511]
  118113194: poliovirus receptor-related protein 2 [K06531]
  l1cama (118111261): L1 cell adhesion molecule [K06550]
  118111584: L1 cell adhesion molecule [K06550]
  cd226 (118098428): CD226 antigen [K06567]
  nectin3a (118105884): poliovirus receptor-related protein 3 [K06592]
  nectin3b (118121839): poliovirus receptor-related protein 3 [K06592]
  nectin4a (118102483): poliovirus receptor-related 4 [K06593]
  nectin4b (118117523): poliovirus receptor-related 4 [K06593]
  abl1 (118125412): tyrosine-protein kinase ABL1 isoform X1 [K06619; EC 2.7.10.2]
  nrp1a (118098695): neuropilin 1 [K06724]
  118117684: neuropilin 1 [K06724]
  jam2a (118103294): junctional adhesion molecule 2 [K06735]
  jam2b (118120382): junctional adhesion molecule 2 [K06735]
  cdh2 (118117608): cadherin-2 [K06736]
  robo1 (118106166): roundabout, axon guidance receptor 1 [K06753]
  118122589: roundabout, axon guidance receptor 1 [K06753]
  robo3 (118122519): roundabout, axon guidance receptor 3 [K06755]
  nrcama (118101748): neuronal cell adhesion molecule [K06756]
  118109536: neuronal cell adhesion molecule [K06756]
  nfasca (118104791): neurofascin [K06757]
  nfascb (118110754): neurofascin [K06757]
  cntn1b (118101254): contactin 1 [K06759]
  118109724: contactin 1 [K06759]
  cntn2 (118105300): contactin 2 [K06760]
  dcc (118125359): deleted in colorectal carcinoma [K06765]
  mpz (118117536): myelin protein zero [K06770]
  118102710: receptor-type tyrosine-protein phosphatase delta isoform X1 [K06777; EC 3.1.3.48]
  ptprdb (118117327): protein tyrosine phosphatase receptor type Db isoform X1 [K06777; EC 3.1.3.48]
  118117267: receptor-type tyrosine-protein phosphatase S-like isoform X2 [K06778; EC 3.1.3.48]
  ptprsa (118120807): receptor-type tyrosine-protein phosphatase S isoform X1 [K06778; EC 3.1.3.48]
  cadm3 (118118228): cell adhesion molecule 3 [K06780]
  cadm1b (118106544): cell adhesion molecule 1 [K06781]
  cadm1a (118122059): cell adhesion molecule 1 [K06781]
  cadm2b (118105707): cell adhesion molecule 2 [K06782]
  cadm2a (118122528): cell adhesion molecule 2 [K06782]
  cadm4 (118113474): cell adhesion molecule 4 [K06783]
  robo4 (118122490): roundabout, axon guidance receptor 4 [K06784]
  jam3a (118106785): junctional adhesion molecule 3 [K06785]
  118121870: junctional adhesion molecule 3 [K06785]
  igsf5b (118105696): junctional adhesion molecule 4 [K06786]
  igsf5a (118122450): junctional adhesion molecule 4 [K06786]
  esamb (118106462): endothelial cell adhesion molecule [K06787]
  esama (118122224): endothelial cell adhesion molecule [K06787]
  vsig8b (118115676): coxsackievirus and adenovirus receptor [K06788]
  cxadr (118122458): coxsackievirus and adenovirus receptor [K06788]
  118125701: coxsackievirus and adenovirus receptor [K06788]
  clmpb (118106038): adipocyte-specific adhesion molecule [K06789]
  118122607: adipocyte-specific adhesion molecule [K06789]
  nrp2a (118103332): neuropilin 2 [K06819]
  118120307: neuropilin 2 [K06819]
  118098244: slit 1 [K06838]
  slit1a (118119033): slit 1 [K06838]
  slit2 (118120096): slit 2 [K06839]
  ntn2 (118100862): netrin 1 [K06843]
  ntn5 (118102290): netrin 1 [K06843]
  ntn1a (118119689): netrin 1 [K06843]
  ntn1b (118123607): netrin 1 [K06843]
  foxo1a (118106156): forkhead box protein O1-A [K07201]
  124854860: forkhead box protein O1-A-like [K07201]
  ptpn11b (118110882): tyrosine-protein phosphatase non-receptor type 11b isoform X1 [K07293; EC 3.1.3.48]
  ptpn11a (118125646): tyrosine-protein phosphatase non-receptor type 11 [K07293; EC 3.1.3.48]
  lcp2a (124854896): lymphocyte cytosolic protein 2 [K07361]
  nck1b (118098737): NCK adaptor protein 1 [K07365]
  118098190: tubulin alpha-1C chain [K07374]
  118098957: tubulin alpha-1C chain [K07374]
  118103172: tubulin alpha-1A chain isoform X3 [K07374]
  118103248: tubulin alpha chain [K07374]
  118103535: tubulin alpha-8 chain [K07374]
  tuba8l2 (118103603): tubulin, alpha 8 like 2 [K07374]
  118110672: tubulin alpha chain [K07374]
  tuba5 (118111395): tubulin alpha 5 [K07374]
  118111486: tubulin alpha chain [K07374]
  118111487: LOW QUALITY PROTEIN: tubulin alpha chain [K07374]
  118117076: tubulin alpha-1C chain isoform X1 [K07374]
  118118425: tubulin alpha-1C chain [K07374]
  118119772: tubulin alpha chain [K07374]
  118119773: tubulin alpha chain isoform X1 [K07374]
  118119774: tubulin alpha chain-like [K07374]
  118121598: LOW QUALITY PROTEIN: tubulin alpha-1C chain [K07374]
  118122027: tubulin alpha-1C chain [K07374]
  124851118: tubulin alpha chain-like [K07374]
  tubb6 (118098385): tubulin, beta 6 class V [K07375]
  118101375: tubulin beta chain [K07375]
  118101671: LOW QUALITY PROTEIN: tubulin beta chain [K07375]
  118101976: tubulin beta chain [K07375]
  118103789: tubulin beta chain isoform X1 [K07375]
  tubb1 (118105488): tubulin beta-1 chain [K07375]
  tubb5 (118113206): tubulin beta-5 chain isoform X1 [K07375]
  tubb2b (118114935): tubulin beta-2b chain [K07375]
  118116132: tubulin beta-4B chain [K07375]
  118117248: tubulin beta chain isoform X1 [K07375]
  zgc:65894 (118120581): tubulin beta-4B chain [K07375]
  tubb4bl (118123677): tubulin beta chain [K07375]
  124851095: tubulin beta chain-like [K07375]
  nlgn2a (118102560): neuroligin [K07378]
  nlgn4xa (118103136): neuroligin [K07378]
  nlgn3a (118112555): neuroligin [K07378]
  118119602: neuroligin [K07378]
  118121553: neuroligin [K07378]
  nlgn2b (118122522): neuroligin [K07378]
  nlgn3b (118122654): neuroligin [K07378]
  cntnap1 (118123195): contactin associated protein 1 [K07379]
  cntnap2a (118098890): contactin associated protein-like 2 [K07380]
  cntnap2b (118117720): contactin associated protein-like 2 [K07380]
  118098059: netrin receptor unc-5 [K07521]
  unc5a (118112448): netrin receptor unc-5 [K07521]
  unc5ca (118115101): netrin receptor unc-5 [K07521]
  unc5db (118115687): netrin receptor unc-5 [K07521]
  unc5cb (118125679): netrin receptor unc-5 [K07521]
  unc5b (124854583): netrin receptor unc-5 [K07521]
  lrrc4ca (118109016): netrin-G1 ligand [K07523]
  lrrc4cb (118111113): netrin-G1 ligand [K07523]
  118101756: SLIT-ROBO Rho GTPase activating protein [K07526]
  srgap2 (118104638): SLIT-ROBO Rho GTPase activating protein [K07526]
  118104811: SLIT-ROBO Rho GTPase activating protein [K07526]
  srgap3 (118105176): SLIT-ROBO Rho GTPase activating protein [K07526]
  srgap1a (118110276): SLIT-ROBO Rho GTPase activating protein [K07526]
  arhgap4b (118110406): SLIT-ROBO Rho GTPase activating protein [K07526]
  118101522: ras-related protein Rap-1b [K07836]
  arf6a (118099486): ADP-ribosylation factor 6 [K07941]
  arf6b (118116520): ADP-ribosylation factor 6 [K07941]
  si:ch73-264p11.1 (118098347): SH2 domain-containing protein 1B [K07989]
  sh2d1ab (118112547): SH2 domain-containing protein 1A [K07990]
  118117978: SH2 domain-containing protein 1A [K07990]
  ezrb (118099370): ezrin [K08007]
  ezra (118116420): ezrin [K08007]
  rapgef2b (118111870): rap guanine nucleotide exchange factor 2 isoform X2 [K08018]
  rapgef6 (118121785): Rap guanine nucleotide exchange factor 6 [K08020]
  ptprz1b (118101376): receptor-type tyrosine-protein phosphatase zeta isoform X1 [K08114; EC 3.1.3.48]
  ptprz1a (118110006): receptor-type tyrosine-protein phosphatase zeta isoform X1 [K08114; EC 3.1.3.48]
  triob (118113440): triple functional domain protein isoform X1 [K08810; EC 2.7.11.1]
  118124395: triple functional domain protein isoform X1 [K08810; EC 2.7.11.1]
  ank2b (118102237): ankyrin-2 [K09255]
  ank2a (118115966): ankyrin-2 [K09255]
  118100414: ankyrin-3 [K09259]
  ank3a (118119011): ankyrin-3 [K09259]
  myh11a (118121453): myosin-11a isoform X1 [K10352]
  dynll2a (118106472): dynein light chain LC8-type [K10418]
  dynll1 (118115172): dynein light chain LC8-type [K10418]
  dynll2b (118121662): dynein light chain LC8-type [K10418]
  118103180: microtubule-associated protein 2 [K10430]
  map2 (118120198): microtubule-associated protein 2 [K10430]
  myl6 (118105521): myosin light chain 6 [K12751]
  zgc:153867 (118110829): myosin light chain 6 [K12751]
  myl9b (118103350): myosin regulatory light chain 9 [K12755]
  myl12.1 (118098501): myosin regulatory light chain 12 [K12757]
  myl12.2 (118118002): myosin regulatory light chain 12 [K12757]
  118099762: CD2-associated protein [K13738]
  dok1b (118102384): docking protein 1 [K14752]
  118121967: docking protein 1 [K14752]
  118119319: regulating synaptic membrane exocytosis protein 1 [K15291]
  rims1b (118124932): regulating synaptic membrane exocytosis protein 1 [K15291]
  lrfn5b (118099076): leucine-rich repeat and fibronectin type-III domain-containing protein 5 [K16358]
  lrfn5a (118115914): leucine-rich repeat and fibronectin type-III domain-containing protein 5 [K16358]
  lrrc4bb (118100983): netrin-G3 ligand [K16360]
  lrrc4ba (118122898): netrin-G3 ligand [K16360]
  118122199: cytotoxic and regulatory T-cell molecule [K16361]
  gldn (118122550): gliomedin [K16364]
  118105716: Ras GTPase-activating-like protein IQGAP1 [K16848]
  zgc:101810 (118102771): actin-related protein 2 [K17260]
  118118826: actin-related protein 2 [K17260]
  prkcq (118101727): protein kinase C theta type [K18052; EC 2.7.11.13]
  nphs2 (118120612): podocin [K18268]
  pmp22b (118100301): peripheral myelin protein 22 [K19289]
  pmp22a (118123733): peripheral myelin protein 22 [K19289]
  118121712: protein kinase C beta type isoform X1 [K19662; EC 2.7.11.13]
  118123258: protein kinase C beta type isoform X1 [K19662; EC 2.7.11.13]
  prkcg (118113177): protein kinase C alpha type [K19663; EC 2.7.11.13]
  nck2a (118120326): NCK adaptor protein 2 [K19862]
  mtss1 (118104807): metastasis suppressor protein 1 [K20128]
  mtss1la (118109848): metastasis suppressor protein 1 [K20128]
  mtss2b (118113036): metastasis suppressor protein 1 [K20128]
  118113331: metastasis suppressor protein 1 [K20128]
  118124813: metastasis suppressor protein 1 [K20128]
  118115252: docking protein 2 [K20234]
  grip1 (118101470): glutamate receptor-interacting protein [K20251]
  grip2b (118105336): glutamate receptor-interacting protein [K20251]
  118110541: glutamate receptor-interacting protein [K20251]
  118100624: CASK-interacting protein [K21952]
  118123269: CASK-interacting protein [K21952]
  caskin1 (118123449): CASK-interacting protein [K21952]
  si:dkeyp-9d4.3 (118125781): CASK-interacting protein [K21952]
  waslb (118101461): neural Wiskott-Aldrich syndrome protein [K23612]
  wasla (118110004): neural Wiskott-Aldrich syndrome protein [K23612]
  sptbn2 (118122151): spectrin beta, non-erythrocytic 2 [K23932]
  118098941: band 4.1-like protein 1/2/3 [K23961]
  epb41l2 (118099186): band 4.1-like protein 1/2/3 [K23961]
  118104989: band 4.1-like protein 1/2/3 [K23961]
  si:dkey-178k16.1 (118111325): band 4.1-like protein 1/2/3 [K23961]
  epb41l3b (118117301): band 4.1-like protein 1/2/3 [K23961]
  mpp3b (118100860): MAGUK p55 subfamily member 3 [K24049]
  mpp3a (118122775): MAGUK p55 subfamily member 3 [K24049]
  nphs1 (118113856): nephrin [K24496]
  118103153: SLIT and NTRK-like protein 1 [K25832]
  slitrk2 (118111852): SLIT and NTRK-like protein 2 [K25833]
  slitrk3a (118105750): SLIT and NTRK-like protein 3 [K25834]
  118115973: SLIT and NTRK-like protein 3 [K25834]
  slitrk5 (118103175): SLIT and NTRK-like protein 5 [K25836]
  slitrk5b (118119624): SLIT and NTRK-like protein 5 [K25836]
  slitrk6 (118103631): SLIT and NTRK-like protein 6 [K25837]
  kirrel1a (118102650): Kirrel/Neph family protein [K25874]
  kirrel3b (118106777): Kirrel/Neph family protein [K25874]
  kirrel2 (118113857): Kirrel/Neph family protein [K25874]
  kirrel1b (118118170): Kirrel/Neph family protein [K25874]
  118100358: liprin-alpha [K26226]
  ppfia2 (118101501): liprin-alpha [K26226]
  ppfia4 (118104781): liprin-alpha [K26226]
  ppfia1 (118107466): liprin-alpha [K26226]
  ppfia3 (118123250): liprin-alpha [K26226]
  pals2a (118113576): MAGUK p55 subfamily member 6 [K28619]
  pals2b (118124986): MAGUK p55 subfamily member 6 [K28619]

Name of this pathway: IgSF CAM signaling - Hippoglossus stenolepis (Pacific halibut)
KEGG pathway hsp04517
